Bacterial chemotaxis - Acidiphilium multivorum
KEGG pathway amv02030
Organism: Acidiphilium multivorum (Prokaryotes > Bacteria > Alphaproteobacteria > Acidiphilium)
Derived from the reference map by orthology, which does not show that the pathway is active here.
Only part of this genome's gene assignments is listed here.
Class: Cellular Processes > Cell motility

[Interactions and regulation (reference wiring, genes placed by orthology)]
- cheA activates cheY and cheB by phosphorylation.
- cheB activates and inhibits ACMV_16340 [mcp]/ACMV_29150 [mcp]/ACMV_30340 [mcp] by demethylation.
- ACMV_16340 [mcp]/ACMV_29150 [mcp]/ACMV_30340 [mcp] activates the complex of cheW + cheA.
- cheY acts indirectly on the complex of fliN + fliM + fliG.
- The complex of fliN + fliM + fliG acts indirectly on the complex of motA + motB.
- cheD activates ACMV_16340 [mcp]/ACMV_29150 [mcp]/ACMV_30340 [mcp].
- cheR activates and inhibits ACMV_16340 [mcp]/ACMV_29150 [mcp]/ACMV_30340 [mcp] by methylation.
- fliN inhibits cheY by dephosphorylation.
- D-Ribose activates ACMV_08210 [rbsB] group (ACMV_08210 [rbsB], ACMV_14130 [rbsB], ACMV_16410 [rbsB], ACMV_16470 [rbsB]).

[Genes]
- cheR (ACMV_30390): chemotaxis protein methyltransferase CheR [K00575; EC 2.1.1.80]
- fliG (ACMV_15200): flagellar motor switch protein FliG [K02410]
- fliM (ACMV_09140): flagellar motor switch protein FliM [K02416]
- fliN (ACMV_15190): flagellar motor switch protein FliN [K02417]
- motA (ACMV_21430): chemotaxis protein MotA [K02556]
- motB (ACMV_21440): chemotaxis protein MotB [K02557]
- ACMV_16340: methyl-accepting chemotaxis protein [K03406]
- ACMV_29150: methyl-accepting chemotaxis protein [K03406]
- ACMV_30340: methyl-accepting chemotaxis protein [K03406]
- cheA (ACMV_30370): two-component system, chemotaxis family, sensor kinase CheA [K03407; EC 2.7.13.3]
- cheW (ACMV_30380): purine-binding chemotaxis protein CheW [K03408]
- cheD (ACMV_30420): chemotaxis protein CheD [K03411; EC 3.5.1.44]
- cheB (ACMV_30400): two-component system, chemotaxis family, protein-glutamate methylesterase/glutaminase [K03412; EC 3.1.1.61, 3.5.1.44]
- cheY (ACMV_30360): two-component system, chemotaxis family, chemotaxis protein CheY [K03413]
- cheY (ACMV_30410): two-component system, chemotaxis family, chemotaxis protein CheY [K03413]
- ACMV_08210: hypothetical protein [K10439]
- ACMV_14130: sugar ABC transporter substrate-binding protein [K10439]
- ACMV_16410: hypothetical protein [K10439]
- ACMV_16470: hypothetical protein [K10439]
